# Aminoacyl-tRNA biosynthesis - Helicobacter ailurogastricus
KEGG pathway hail00970
Organism: Helicobacter ailurogastricus (Prokaryotes > Bacteria > Campylobacterota > Helicobacter)
Projected from a reference pathway through KEGG orthologs, so not all of it need apply to this organism.
Class: Genetic Information Processing > Translation

## Reactions
L-Tyrosine => L-Tyrosyl-tRNA(Tyr). ATP + L-Tyrosine + tRNA(Tyr) <=> AMP + Diphosphate + L-Tyrosyl-tRNA(Tyr) (R02918, EC 6.1.1.1). Catalysed by tyrosyl-tRNA synthetase: tyrS (ASB7_04860).
L-Alanine => L-Alanyl-tRNA. ATP + L-Alanine + tRNA(Ala) <=> AMP + Diphosphate + L-Alanyl-tRNA (R03038, EC 6.1.1.7). Catalysed by alanyl-tRNA synthetase: alaS (ASB7_15370).
L-Arginine => L-Arginyl-tRNA(Arg). ATP + L-Arginine + tRNA(Arg) <=> AMP + Diphosphate + L-Arginyl-tRNA(Arg) (R03646, EC 6.1.1.19). Catalysed by arginyl-tRNA synthetase: argS (ASB7_09280).
L-Asparaginyl-tRNA(Asn) => L-Aspartyl-tRNA(Asn). L-Asparaginyl-tRNA(Asn) + L-Glutamate + Orthophosphate + ADP <=> L-Aspartyl-tRNA(Asn) + L-Glutamine + ATP + H2O (R04212, EC 6.3.5.6). Catalysed by aspartyl-tRNA(Asn)/glutamyl-tRNA(Gln) amidotransferase subunit A: gatA (ASB7_16460); aspartyl-tRNA(Asn)/glutamyl-tRNA(Gln) amidotransferase subunit B: ASB7_08210; aspartyl-tRNA(Asn)/glutamyl-tRNA(Gln) amidotransferase subunit C: gatC (ASB7_01270).
L-Cysteine => L-Cysteinyl-tRNA(Cys). ATP + L-Cysteine + tRNA(Cys) <=> AMP + Diphosphate + L-Cysteinyl-tRNA(Cys) (R03650, EC 6.1.1.16). Catalysed by cysteinyl-tRNA synthetase: cysS (ASB7_03440).
Glutaminyl-tRNA => L-Glutamyl-tRNA(Gln). Glutaminyl-tRNA + L-Glutamate + Orthophosphate + ADP <=> L-Glutamyl-tRNA(Gln) + L-Glutamine + ATP + H2O (R03905, EC 6.3.5.7). Catalysed by aspartyl-tRNA(Asn)/glutamyl-tRNA(Gln) amidotransferase subunit A: gatA; aspartyl-tRNA(Asn)/glutamyl-tRNA(Gln) amidotransferase subunit B: ASB7_08210; aspartyl-tRNA(Asn)/glutamyl-tRNA(Gln) amidotransferase subunit C: gatC.
Glycine => Glycyl-tRNA(Gly). ATP + Glycine + tRNA(Gly) <=> AMP + Diphosphate + Glycyl-tRNA(Gly) (R03654, EC 6.1.1.14). Catalysed by glycyl-tRNA synthetase alpha chain: glyQ (ASB7_01510); glycyl-tRNA synthetase beta chain: glyS (ASB7_01570).
L-Histidine => L-Histidyl-tRNA(His). ATP + L-Histidine + tRNA(His) <=> AMP + Diphosphate + L-Histidyl-tRNA(His) (R03655, EC 6.1.1.21). Catalysed by histidyl-tRNA synthetase: hisS (ASB7_06590).
L-Isoleucine => L-Isoleucyl-tRNA(Ile). ATP + L-Isoleucine + tRNA(Ile) <=> AMP + Diphosphate + L-Isoleucyl-tRNA(Ile) (R03656, EC 6.1.1.5). Catalysed by isoleucyl-tRNA synthetase: ASB7_14690.
L-Leucine => L-Leucyl-tRNA. ATP + L-Leucine + tRNA(Leu) <=> AMP + Diphosphate + L-Leucyl-tRNA (R03657, EC 6.1.1.4). Catalysed by leucyl-tRNA synthetase: leuS (ASB7_10520).
L-Lysine => L-Lysyl-tRNA. ATP + L-Lysine + tRNA(Lys) <=> AMP + Diphosphate + L-Lysyl-tRNA (R03658, EC 6.1.1.6). Catalysed by lysyl-tRNA synthetase, class II: lysS (ASB7_00060).
L-Methionine => L-Methionyl-tRNA. ATP + L-Methionine + tRNA(Met) <=> AMP + Diphosphate + L-Methionyl-tRNA (R03659, EC 6.1.1.10). Catalysed by methionyl-tRNA synthetase: metG (ASB7_07100).
L-Methionyl-tRNA + 10-Formyltetrahydrofolate <=> Tetrahydrofolate + N-Formylmethionyl-tRNA (R03940, EC 2.1.2.9). Catalysed by methionyl-tRNA formyltransferase: fmt (ASB7_08330).
L-Phenylalanine => L-Phenylalanyl-tRNA(Phe). ATP + L-Phenylalanine + tRNA(Phe) <=> AMP + Diphosphate + L-Phenylalanyl-tRNA(Phe) (R03660, EC 6.1.1.20). Catalysed by phenylalanyl-tRNA synthetase alpha chain: pheS (ASB7_00430); phenylalanyl-tRNA synthetase beta chain: pheT (ASB7_00440).
L-Proline => L-Prolyl-tRNA(Pro). ATP + L-Proline + tRNA(Pro) <=> AMP + Diphosphate + L-Prolyl-tRNA(Pro) (R03661, EC 6.1.1.15). Catalysed by prolyl-tRNA synthetase: proS (ASB7_12710).
L-Serine => L-Seryl-tRNA(Ser). ATP + L-Serine + tRNA(Ser) <=> AMP + Diphosphate + L-Seryl-tRNA(Ser) (R03662, EC 6.1.1.11). Catalysed by seryl-tRNA synthetase: serS (ASB7_14180).
L-Threonine => L-Threonyl-tRNA(Thr). ATP + L-Threonine + tRNA(Thr) <=> AMP + Diphosphate + L-Threonyl-tRNA(Thr) (R03663, EC 6.1.1.3). Catalysed by threonyl-tRNA synthetase: ASB7_10270.
L-Tryptophan => L-Tryptophanyl-tRNA(Trp). ATP + L-Tryptophan + tRNA(Trp) <=> AMP + Diphosphate + L-Tryptophanyl-tRNA(Trp) (R03664, EC 6.1.1.2). Catalysed by tryptophanyl-tRNA synthetase: trpS (ASB7_10790).
L-Valine => L-Valyl-tRNA(Val). ATP + L-Valine + tRNA(Val) <=> AMP + Diphosphate + L-Valyl-tRNA(Val) (R03665, EC 6.1.1.9). Catalysed by valyl-tRNA synthetase: valS (ASB7_06910).
L-Aspartate => L-Aspartyl-tRNA(Asp). tRNA(Asp) + L-Aspartate + ATP <=> L-Aspartyl-tRNA(Asp) + Diphosphate + AMP (R05577, EC 6.1.1.12). Catalysed by aspartyl-tRNA synthetase: aspS (ASB7_08530).
L-Glutamate => L-Glutamyl-tRNA(Glu). tRNA(Glu) + L-Glutamate + ATP <=> L-Glutamyl-tRNA(Glu) + Diphosphate + AMP (R05578, EC 6.1.1.17). Catalysed by glutamyl-tRNA synthetase: gltX2 (ASB7_05570), gltX1 (ASB7_05680).
L-Serine => L-Seryl-tRNA(Sec). ATP + L-Serine + tRNA(Sec) <=> AMP + Diphosphate + L-Seryl-tRNA(Sec) (R08218, EC 6.1.1.11). Catalysed by seryl-tRNA synthetase: serS.

## Other genes on the map
ASB7_t00030: tRNA-Leu [K14228]
